# DNA replication - Pyricularia pennisetigena
KEGG pathway ppei03030
Organism: Pyricularia pennisetigena (Eukaryotes > Fungi > Ascomycetes > Sordariomycetes)
Derived from the reference map by orthology, which does not show that the pathway is active here.
Class: Genetic Information Processing > Replication and repair

[Genes]
- PpBr36_10832: uncharacterized protein [K03469; EC 3.1.26.4]
- PpBr36_08460: hypothetical protein [K07466]
- PpBr36_07083: hypothetical protein [K10742; EC 5.6.2.3, 3.1.-.-]
- PpBr36_06565: uncharacterized protein [K04799; EC 3.1.-.-]
- PpBr36_05957: uncharacterized protein [K10747; EC 6.5.1.1, 6.5.1.6, 6.5.1.7]
- PpBr36_05985: uncharacterized protein [K02320; EC 2.7.7.7]
- PpBr36_08436: hypothetical protein [K02321]
- PpBr36_08261: hypothetical protein [K02684; EC 2.7.7.102]
- PpBr36_07252: hypothetical protein [K02685]
- PpBr36_01500: hypothetical protein [K02327; EC 2.7.7.7]
- PpBr36_07047: hypothetical protein [K02328]
- PpBr36_04613: hypothetical protein [K03504]
- PpBr36_07224: hypothetical protein [K03505]
- PpBr36_04311: hypothetical protein [K02324; EC 2.7.7.7]
- PpBr36_01866: hypothetical protein [K02325; EC 2.7.7.7]
- PpBr36_01548: hypothetical protein [K02540; EC 5.6.2.3]
- PpBr36_01275: hypothetical protein [K02541; EC 5.6.2.3]
- PpBr36_07632: hypothetical protein [K02212; EC 5.6.2.3]
- PpBr36_05530: hypothetical protein [K02209; EC 5.6.2.3]
- PpBr36_04615: hypothetical protein [K02542; EC 5.6.2.3]
- PpBr36_07639: hypothetical protein [K02210; EC 5.6.2.3]
- PpBr36_01754: hypothetical protein [K10739]
- PpBr36_04486: hypothetical protein [K10740]
- PpBr36_06333: uncharacterized protein [K10754]
- PpBr36_00198: hypothetical protein [K10755]
- PpBr36_02437: hypothetical protein [K10755]
- PpBr36_06331: uncharacterized protein [K10756]
- PpBr36_07841: hypothetical protein [K10756]
- PpBr36_07436: hypothetical protein [K10743; EC 3.1.26.4]
